# LPERR02G03030 targets

Organism: Leersia perrieri
Source: PlantRegMap
Method: promoter scan with the factor's binding motif, no further support

Genes with the motif in their promoter (1019):
COQ3, EPlLPEG00000000115, EPlLPEG00000000116, EPlLPEG00000000120, EPlLPEG00000000128, EPlLPEG00000000130, EPlLPEG00000000159, EPlLPEG00000000170, EPlLPEG00000000192, EPlLPEG00000000209, EPlLPEG00000000328, EPlLPEG00000000557, EPlLPEG00000000629, EPlLPEG00000000648, EPlLPEG00000000659, EPlLPEG00000000666, EPlLPEG00000000687, EPlLPEG00000000719, EPlLPEG00000000739, EPlLPEG00000000741, EPlLPEG00000000743, EPlLPEG00000000756, EPlLPEG00000000795, EPlLPEG00000000966, EPlLPEG00000000975,
EPlLPEG00000000976, EPlLPEG00000001004, EPlLPEG00000001026, EPlLPEG00000001041, EPlLPEG00000001074, EPlLPEG00000001130, EPlLPEG00000001136, EPlLPEG00000001138, EPlLPEG00000001143, EPlLPEG00000001165, EPlLPEG00000001201, EPlLPEG00000001223, EPlLPEG00000001225, EPlLPEG00000001237, EPlLPEG00000001291, EPlLPEG00000001293, EPlLPEG00000001296, EPlLPEG00000001298, EPlLPEG00000001306, EPlLPEG00000001309, EPlLPEG00000001323, EPlLPEG00000001324, EPlLPEG00000001346, EPlLPEG00000001365, EPlLPEG00000001393,
EPlLPEG00000001396, EPlLPEG00000001466, EPlLPEG00000001530, EPlLPEG00000001555, EPlLPEG00000001574, EPlLPEG00000001576, EPlLPEG00000001593, EPlLPEG00000001608, EPlLPEG00000001626, EPlLPEG00000001666, EPlLPEG00000001674, EPlLPEG00000001681, EPlLPEG00000001705, EPlLPEG00000001723, EPlLPEG00000001759, EPlLPEG00000001770, EPlLPEG00000001818, EPlLPEG00000001862, EPlLPEG00000001885, EPlLPEG00000001888, EPlLPEG00000001905, EPlLPEG00000001928, EPlLPEG00000001947, EPlLPEG00000001956, EPlLPEG00000001964,
LPERR01G00340, LPERR01G00350, LPERR01G00600, LPERR01G00710, LPERR01G00910, LPERR01G00920, LPERR01G01520, LPERR01G01580, LPERR01G01600, LPERR01G01610, LPERR01G01650, LPERR01G01970, LPERR01G01990, LPERR01G02000, LPERR01G02310, LPERR01G02540, LPERR01G03250, LPERR01G03860, LPERR01G04330, LPERR01G04810, LPERR01G04850, LPERR01G05030, LPERR01G06790, LPERR01G07190, LPERR01G07530,
LPERR01G07780, LPERR01G08250, LPERR01G08690, LPERR01G08860, LPERR01G09080, LPERR01G09090, LPERR01G09120, LPERR01G09290, LPERR01G10090, LPERR01G10540, LPERR01G10580, LPERR01G10610, LPERR01G10620, LPERR01G10830, LPERR01G10840, LPERR01G11010, LPERR01G11350, LPERR01G11800, LPERR01G11840, LPERR01G12080, LPERR01G12180, LPERR01G12300, LPERR01G12430, LPERR01G12900, LPERR01G13470,
LPERR01G13530, LPERR01G13610, LPERR01G13780, LPERR01G14460, LPERR01G14470, LPERR01G16150, LPERR01G16710, LPERR01G17270, LPERR01G17540, LPERR01G18250, LPERR01G18640, LPERR01G18850, LPERR01G18970, LPERR01G19350, LPERR01G19490, LPERR01G19620, LPERR01G19860, LPERR01G20120, LPERR01G20210, LPERR01G20570, LPERR01G20740, LPERR01G20910, LPERR01G21120, LPERR01G21130, LPERR01G21140,
LPERR01G21240, LPERR01G21730, LPERR01G22310, LPERR01G22990, LPERR01G23100, LPERR01G23360, LPERR01G24030, LPERR01G24440, LPERR01G24700, LPERR01G24720, LPERR01G24820, LPERR01G24920, LPERR01G25190, LPERR01G25880, LPERR01G26370, LPERR01G26610, LPERR01G26670, LPERR01G28100, LPERR01G29080, LPERR01G29370, LPERR01G29550, LPERR01G29760, LPERR01G30390, LPERR01G30590, LPERR01G31230,
LPERR01G31310, LPERR01G31930, LPERR01G33140, LPERR01G33310, LPERR01G33350, LPERR01G33440, LPERR01G33710, LPERR01G33780, LPERR01G34270, LPERR01G34400, LPERR01G34440, LPERR01G35120, LPERR01G35470, LPERR01G35720, LPERR01G36080, LPERR01G36390, LPERR01G36520, LPERR01G36530, LPERR01G36800, LPERR01G37010, LPERR01G37280, LPERR01G37330, LPERR01G38060, LPERR01G38450, LPERR01G39200,
LPERR01G39540, LPERR01G39920, LPERR01G40140, LPERR02G00010, LPERR02G00030, LPERR02G00400, LPERR02G01100, LPERR02G01120, LPERR02G01230, LPERR02G01280, LPERR02G01310, LPERR02G01720, LPERR02G02040, LPERR02G02070, LPERR02G02220, LPERR02G02510, LPERR02G02600, LPERR02G02770, LPERR02G02890, LPERR02G03160, LPERR02G03490, LPERR02G04230, LPERR02G04520, LPERR02G04710, LPERR02G04850,
LPERR02G05070, LPERR02G05400, LPERR02G05730, LPERR02G05850, LPERR02G06200, LPERR02G06310, LPERR02G06540, LPERR02G07160, LPERR02G07330, LPERR02G07340, LPERR02G09140, LPERR02G09430, LPERR02G09460, LPERR02G09920, LPERR02G10340, LPERR02G10510, LPERR02G10810, LPERR02G11140, LPERR02G11680, LPERR02G11700, LPERR02G12070, LPERR02G12190, LPERR02G12360, LPERR02G12610, LPERR02G12680,
LPERR02G12790, LPERR02G12830, LPERR02G13230, LPERR02G13670, LPERR02G13770, LPERR02G13870, LPERR02G14050, LPERR02G14220, LPERR02G14440, LPERR02G14720, LPERR02G16170, LPERR02G16220, LPERR02G16690, LPERR02G16880, LPERR02G17080, LPERR02G17220, LPERR02G17300, LPERR02G17780, LPERR02G17880, LPERR02G18580, LPERR02G18740, LPERR02G18760, LPERR02G19290, LPERR02G19490, LPERR02G19600,
LPERR02G19650, LPERR02G19670, LPERR02G20310, LPERR02G20530, LPERR02G20960, LPERR02G21090, LPERR02G22130, LPERR02G22300, LPERR02G22400, LPERR02G22460, LPERR02G22680, LPERR02G23570, LPERR02G25020, LPERR02G25190, LPERR02G25200, LPERR02G25410, LPERR02G25810, LPERR02G25920, LPERR02G26210, LPERR02G26280, LPERR02G27340, LPERR02G27870, LPERR02G28160, LPERR02G28430, LPERR02G28530,
LPERR02G28590, LPERR02G28600, LPERR02G28720, LPERR02G29170, LPERR02G29560, LPERR02G29600, LPERR02G30310, LPERR02G30910, LPERR02G31240, LPERR02G31540, LPERR02G31710, LPERR03G01750, LPERR03G01760, LPERR03G02530, LPERR03G03340, LPERR03G03540, LPERR03G03740, LPERR03G03940, LPERR03G04470, LPERR03G04650, LPERR03G04790, LPERR03G06500, LPERR03G06510, LPERR03G06960, LPERR03G08190,
LPERR03G08430, LPERR03G08660, LPERR03G08770, LPERR03G09490, LPERR03G09790, LPERR03G09960, LPERR03G10790, LPERR03G11170, LPERR03G11260, LPERR03G11460, LPERR03G11510, LPERR03G12300, LPERR03G12970, LPERR03G13010, LPERR03G14050, LPERR03G14220, LPERR03G14500, LPERR03G14940, LPERR03G15080, LPERR03G15170, LPERR03G15290, LPERR03G15300, LPERR03G15310, LPERR03G15320, LPERR03G15400,
LPERR03G15460, LPERR03G15740, LPERR03G15900, LPERR03G15980, LPERR03G15990, LPERR03G16370, LPERR03G16750, LPERR03G17230, LPERR03G17390, LPERR03G17520, LPERR03G17620, LPERR03G17960, LPERR03G18100, LPERR03G18170, LPERR03G18810, LPERR03G18890, LPERR03G19030, LPERR03G19280, LPERR03G19930, LPERR03G19980, LPERR03G20010, LPERR03G20090, LPERR03G20190, LPERR03G20340, LPERR03G20600,
LPERR03G20690, LPERR03G20800, LPERR03G21390, LPERR03G21930, LPERR03G22060, LPERR03G22470, LPERR03G22750, LPERR03G24060, LPERR03G24250, LPERR03G24670, LPERR03G25280, LPERR03G26530, LPERR03G27010, LPERR03G27050, LPERR03G27210, LPERR03G28150, LPERR03G28470, LPERR03G30390, LPERR03G30470, LPERR03G30570, LPERR03G31010, LPERR03G31880, LPERR03G32230, LPERR03G32310, LPERR03G32960,
LPERR03G32980, LPERR03G33100, LPERR03G33210, LPERR03G33290, LPERR03G33410, LPERR03G33510, LPERR03G33700, LPERR03G34070, LPERR03G34380, LPERR03G34550, LPERR03G35510, LPERR03G35720, LPERR04G00170, LPERR04G00220, LPERR04G00540, LPERR04G01280, LPERR04G01300, LPERR04G01310, LPERR04G01620, LPERR04G02020, LPERR04G02520, LPERR04G02830, LPERR04G02860, LPERR04G03480, LPERR04G03740,
LPERR04G03960, LPERR04G04390, LPERR04G04440, LPERR04G05270, LPERR04G05280, LPERR04G05590, LPERR04G05870, LPERR04G06030, LPERR04G06400, LPERR04G07310, LPERR04G07840, LPERR04G07890, LPERR04G07920, LPERR04G07930, LPERR04G08100, LPERR04G08120, LPERR04G08550, LPERR04G09590, LPERR04G09850, LPERR04G10320, LPERR04G10420, LPERR04G10890, LPERR04G11040, LPERR04G11080, LPERR04G11620,
LPERR04G11800, LPERR04G12000, LPERR04G12630, LPERR04G13350, LPERR04G13490, LPERR04G14150, LPERR04G14450, LPERR04G14560, LPERR04G14700, LPERR04G14830, LPERR04G15310, LPERR04G15790, LPERR04G15800, LPERR04G16240, LPERR04G16250, LPERR04G16770, LPERR04G17060, LPERR04G17710, LPERR04G18700, LPERR04G19070, LPERR04G19510, LPERR04G19670, LPERR04G19680, LPERR04G19940, LPERR04G20260,
LPERR04G21070, LPERR04G21310, LPERR04G21440, LPERR04G21540, LPERR04G21950, LPERR04G22020, LPERR04G22090, LPERR04G22110, LPERR04G22150, LPERR04G22590, LPERR04G22760, LPERR04G22820, LPERR04G22970, LPERR04G23400, LPERR04G23410, LPERR04G24480, LPERR04G25070, LPERR04G25120, LPERR04G25140, LPERR04G25220, LPERR04G26060, LPERR05G00210, LPERR05G00580, LPERR05G00680, LPERR05G00770,
LPERR05G00840, LPERR05G00990, LPERR05G01000, LPERR05G01090, LPERR05G01330, LPERR05G01710, LPERR05G01850, LPERR05G02230, LPERR05G02540, LPERR05G02630, LPERR05G03350, LPERR05G03430, LPERR05G03500, LPERR05G03760, LPERR05G03810, LPERR05G04160, LPERR05G05420, LPERR05G05640, LPERR05G05820, LPERR05G05890, LPERR05G06550, LPERR05G06570, LPERR05G07580, LPERR05G07780, LPERR05G07800,
LPERR05G07830, LPERR05G07900, LPERR05G07970, LPERR05G08020, LPERR05G08400, LPERR05G08440, LPERR05G08810, LPERR05G08950, LPERR05G09160, LPERR05G09290, LPERR05G09500, LPERR05G10040, LPERR05G10170, LPERR05G10310, LPERR05G11020, LPERR05G11300, LPERR05G12760, LPERR05G12840, LPERR05G13460, LPERR05G14020, LPERR05G14260, LPERR05G15050, LPERR05G15330, LPERR05G15580, LPERR05G15770,
LPERR05G15810, LPERR05G16030, LPERR05G16260, LPERR05G16930, LPERR05G18190, LPERR05G18330, LPERR05G18440, LPERR05G18560, LPERR05G18680, LPERR05G21730, LPERR05G21740, LPERR05G22960, LPERR05G22990, LPERR05G23100, LPERR05G23210, LPERR05G23620, LPERR06G00730, LPERR06G01350, LPERR06G01480, LPERR06G01920, LPERR06G02130, LPERR06G02550, LPERR06G03070, LPERR06G03100, LPERR06G03260,
LPERR06G03420, LPERR06G03620, LPERR06G03630, LPERR06G04120, LPERR06G04420, LPERR06G04690, LPERR06G04750, LPERR06G04770, LPERR06G04860, LPERR06G04870, LPERR06G05140, LPERR06G05880, LPERR06G05920, LPERR06G06420, LPERR06G06580, LPERR06G06790, LPERR06G06910, LPERR06G07080, LPERR06G07350, LPERR06G07950, LPERR06G07960, LPERR06G09180, LPERR06G09330, LPERR06G09380, LPERR06G09830,
LPERR06G10020, LPERR06G10150, LPERR06G10450, LPERR06G10460, LPERR06G10520, LPERR06G11030, LPERR06G11340, LPERR06G11690, LPERR06G11740, LPERR06G11750, LPERR06G12020, LPERR06G12070, LPERR06G12270, LPERR06G12630, LPERR06G13030, LPERR06G13540, LPERR06G13720, LPERR06G13830, LPERR06G13840, LPERR06G13900, LPERR06G13920, LPERR06G14690, LPERR06G14920, LPERR06G15050, LPERR06G15600,
LPERR06G15820, LPERR06G15960, LPERR06G16260, LPERR06G16400, LPERR06G16690, LPERR06G16840, LPERR06G17480, LPERR06G17810, LPERR06G17920, LPERR06G18040, LPERR06G18150, LPERR06G18860, LPERR06G18920, LPERR06G20370, LPERR06G20590, LPERR06G20920, LPERR06G22190, LPERR06G23370, LPERR06G23420, LPERR06G23470, LPERR06G23490, LPERR06G23590, LPERR06G23620, LPERR06G23740, LPERR07G00580,
LPERR07G00690, LPERR07G00970, LPERR07G01300, LPERR07G01780, LPERR07G01900, LPERR07G02030, LPERR07G02050, LPERR07G02120, LPERR07G02740, LPERR07G02780, LPERR07G03250, LPERR07G03430, LPERR07G03770, LPERR07G03940, LPERR07G04310, LPERR07G04870, LPERR07G05370, LPERR07G06190, LPERR07G06420, LPERR07G06690, LPERR07G06930, LPERR07G07070, LPERR07G07140, LPERR07G07940, LPERR07G08460,
LPERR07G09180, LPERR07G10170, LPERR07G10310, LPERR07G10410, LPERR07G10680, LPERR07G10720, LPERR07G10730, LPERR07G10780, LPERR07G11150, LPERR07G11250, LPERR07G12110, LPERR07G12510, LPERR07G12600, LPERR07G13000, LPERR07G13030, LPERR07G13260, LPERR07G13420, LPERR07G13780, LPERR07G14710, LPERR07G14890, LPERR07G14960, LPERR07G15070, LPERR07G15630, LPERR07G15830, LPERR07G17360,
LPERR07G17980, LPERR07G18130, LPERR07G18240, LPERR07G19000, LPERR07G19070, LPERR07G19110, LPERR07G19340, LPERR07G19560, LPERR07G20700, LPERR07G20820, LPERR07G21650, LPERR07G21920, LPERR07G22070, LPERR07G22090, LPERR07G22240, LPERR07G22300, LPERR07G22890, LPERR07G22900, LPERR07G22910, LPERR07G23530, LPERR07G24050, LPERR08G00460, LPERR08G01390, LPERR08G01870, LPERR08G02150,
LPERR08G02330, LPERR08G02510, LPERR08G03000, LPERR08G03140, LPERR08G03160, LPERR08G03340, LPERR08G03420, LPERR08G03500, LPERR08G03610, LPERR08G04100, LPERR08G04610, LPERR08G04880, LPERR08G04930, LPERR08G05860, LPERR08G06220, LPERR08G06370, LPERR08G06810, LPERR08G06820, LPERR08G07060, LPERR08G07530, LPERR08G08010, LPERR08G08150, LPERR08G08950, LPERR08G09310, LPERR08G09330,
LPERR08G09550, LPERR08G09790, LPERR08G09910, LPERR08G09970, LPERR08G10490, LPERR08G10700, LPERR08G10770, LPERR08G11090, LPERR08G11710, LPERR08G12170, LPERR08G12690, LPERR08G12730, LPERR08G12910, LPERR08G14200, LPERR08G14390, LPERR08G14760, LPERR08G15470, LPERR08G15900, LPERR08G16050, LPERR08G16210, LPERR08G16380, LPERR08G17450, LPERR08G17710, LPERR08G18120, LPERR08G18220,
LPERR08G18350, LPERR08G18660, LPERR08G19030, LPERR08G19040, LPERR08G19730, LPERR08G19760, LPERR08G19930, LPERR08G20030, LPERR09G00660, LPERR09G00860, LPERR09G00970, LPERR09G01360, LPERR09G01430, LPERR09G01790, LPERR09G02120, LPERR09G02570, LPERR09G02750, LPERR09G03260, LPERR09G03510, LPERR09G03670, LPERR09G03740, LPERR09G04170, LPERR09G04570, LPERR09G05220, LPERR09G05460,
LPERR09G05790, LPERR09G06250, LPERR09G06340, LPERR09G06710, LPERR09G06990, LPERR09G07220, LPERR09G07350, LPERR09G07490, LPERR09G07820, LPERR09G08310, LPERR09G08980, LPERR09G09080, LPERR09G09450, LPERR09G09810, LPERR09G09880, LPERR09G09940, LPERR09G10010, LPERR09G10200, LPERR09G10230, LPERR09G11770, LPERR09G12840, LPERR09G13010, LPERR09G13670, LPERR09G13830, LPERR09G13970,
LPERR09G14040, LPERR09G14060, LPERR09G14590, LPERR09G14690, LPERR09G15230, LPERR09G15510, LPERR09G16120, LPERR09G16190, LPERR09G16350, LPERR10G00390, LPERR10G00520, LPERR10G00600, LPERR10G00740, LPERR10G01220, LPERR10G01270, LPERR10G01430, LPERR10G01440, LPERR10G01540, LPERR10G02710, LPERR10G03040, LPERR10G03230, LPERR10G03430, LPERR10G03750, LPERR10G04160, LPERR10G04170,
LPERR10G04340, LPERR10G04370, LPERR10G04480, LPERR10G04670, LPERR10G05750, LPERR10G05760, LPERR10G06420, LPERR10G06750, LPERR10G06820, LPERR10G07120, LPERR10G07630, LPERR10G08430, LPERR10G08800, LPERR10G08950, LPERR10G09130, LPERR10G09280, LPERR10G09310, LPERR10G09760, LPERR10G09910, LPERR10G10140, LPERR10G10360, LPERR10G10370, LPERR10G10740, LPERR10G11110, LPERR10G11210,
LPERR10G11230, LPERR10G11340, LPERR10G11620, LPERR10G11850, LPERR10G12330, LPERR10G12350, LPERR10G12970, LPERR10G13210, LPERR10G13840, LPERR10G13900, LPERR10G14030, LPERR10G14540, LPERR10G14560, LPERR10G14870, LPERR10G15570, LPERR10G15720, LPERR11G00880, LPERR11G00900, LPERR11G01080, LPERR11G01440, LPERR11G01480, LPERR11G01500, LPERR11G01760, LPERR11G01770, LPERR11G02130,
LPERR11G02620, LPERR11G03280, LPERR11G03810, LPERR11G04020, LPERR11G04230, LPERR11G05520, LPERR11G05950, LPERR11G06210, LPERR11G09280, LPERR11G09700, LPERR11G10170, LPERR11G10490, LPERR11G10540, LPERR11G11230, LPERR11G11610, LPERR11G11880, LPERR11G12210, LPERR11G12330, LPERR11G12440, LPERR11G12460, LPERR11G12490, LPERR11G12570, LPERR11G12580, LPERR11G12690, LPERR11G12790,
LPERR11G13100, LPERR11G13350, LPERR11G13750, LPERR11G14030, LPERR11G14270, LPERR11G14350, LPERR11G14760, LPERR11G14990, LPERR11G15530, LPERR11G15550, LPERR11G15570, LPERR11G15970, LPERR11G16000, LPERR11G16120, LPERR11G16250, LPERR11G16500, LPERR11G16820, LPERR11G16910, LPERR11G17030, LPERR11G17050, LPERR11G17300, LPERR11G17660, LPERR11G18030, LPERR11G18530, LPERR11G18910,
LPERR11G19100, LPERR11G19200, LPERR11G19280, LPERR11G19690, LPERR11G19860, LPERR11G20560, LPERR12G00090, LPERR12G00250, LPERR12G00570, LPERR12G00630, LPERR12G00700, LPERR12G00810, LPERR12G01610, LPERR12G01670, LPERR12G02510, LPERR12G02530, LPERR12G02570, LPERR12G02940, LPERR12G03370, LPERR12G04050, LPERR12G04440, LPERR12G04490, LPERR12G04580, LPERR12G04600, LPERR12G04810,
LPERR12G04910, LPERR12G05420, LPERR12G05590, LPERR12G05760, LPERR12G05820, LPERR12G05890, LPERR12G06220, LPERR12G06320, LPERR12G06470, LPERR12G06810, LPERR12G06820, LPERR12G07020, LPERR12G07240, LPERR12G07860, LPERR12G08230, LPERR12G08270, LPERR12G08300, LPERR12G08520, LPERR12G08740, LPERR12G10070, LPERR12G10390, LPERR12G11060, LPERR12G11200, LPERR12G11600, LPERR12G11670,
LPERR12G12020, LPERR12G12210, LPERR12G12470, LPERR12G12500, LPERR12G12520, LPERR12G13250, LPERR12G13640, LPERR12G14330, LPERR12G14830, LPERR12G15060, LPERR12G15080, LPERR12G15550, LPERR12G15840, LPERR12G15960, LPERR12G16380, LPERR12G17000, LPERR12G17110, MLO, RBCS
